Glycolate biosynthesis in Hyphomicrobium album

Class: Organic acid metabolism. Proteins placed by automatic annotation (unreviewed entries).

Sub-pathway: glycolate from 2-phosphoglycolate
Step 1 of 1: phosphoglycolate phosphatase (EC 3.1.3.18). Genes: gph (GIW81_00370, A0A6I3KF43)
  2-phosphoglycolate + H2O = glycolate + phosphate [RHEA:14369]
